Organism: Glycine max
Source: MapMan bin assignment (PLAZA 5.0)

Phytochrome photoreceptor (8):
E4, Glyma.03G227333, LOC100794865, PHYA, PHYA3, PHYB, PHYE1, PHYE2

PHY-A translocation regulator (2):
LOC100500150, LOC100795918

Substrate adaptor module of CUL4-DDB1 ubiquitin ligase complex (8):
LOC100813452, LOC100813745, LOC100784300, LOC100802144, LOC100776980, LOC100778303, LOC100799267, LOC100788171

Substrate adaptor of phytochrome signalling SCF ubiquitin ligase (2):
LOC100789324, LOC100798457

Substrate adaptor of phytochrome signalling SCF ubiquitin ligase (4):
LOC100804420, LOC102668990, LOC100791329, LOC100802282

Transcriptional regulator (4):
- LOC100805377 (protein FAR-RED IMPAIRED RESPONSE 1)
- LOC100810223 (protein FAR-RED ELONGATED HYPOCOTYL 3-like)
- LOC100814153 (protein FAR-RED IMPAIRED RESPONSE 1)
- LOC100817034 (protein FAR-RED ELONGATED HYPOCOTYL 3)

Transcriptional regulator (11):
- LOC100794974 (transcription factor PIF3)
- LOC102665366 (transcription factor PIF1)
- LOC100797225 (transcription factor PIF1)
- LOC100800166 (transcription factor PIF4)
- PIF4A (transcription factor PIF4)
- PIF4B (transcription factor PIF4)
- LOC100784531 (transcription factor PIF4)
- LOC100792121 (transcription factor PIF1)
- LOC100820151 (transcription factor PIF3)
- LOC102659557 (transcription factor PIF3)
- LOC100788491 (transcription factor PIF1)

Phytochrome-mediated agravitropism (3):
- LOC100780566 (protein GRAVITROPIC IN THE LIGHT 1)
- LOC100812857 (protein GRAVITROPIC IN THE LIGHT 1)
- LOC100789256 (protein GRAVITROPIC IN THE LIGHT 1)

MapMan bin: External stimuli response > light > red/far red light
Identifier: 26.1.1
Parent bin: External stimuli response > light
Child terms with annotated genes: External stimuli response > light > red/far red light > phytochrome photoreceptor (PHY) (8); External stimuli response > light > red/far red light > PHY-A translocation regulator (FHY1/FHL) (2); External stimuli response > light > red/far red light > substrate adaptor module of CUL4-DDB1 ubiquitin ligase complex (8); External stimuli response > light > red/far red light > substrate adaptor of  phytochrome signalling SCF ubiquitin ligase (EID1) (2); External stimuli response > light > red/far red light > substrate adaptor of phytochrome signalling SCF ubiquitin ligase (AFR) (4); External stimuli response > light > red/far red light > transcriptional regulator (FRS) (4); External stimuli response > light > red/far red light > transcriptional regulator (PIF) (11); External stimuli response > light > red/far red light > phytochrome-mediated agravitropism (3)
